A KEGG organism pathway
Organism: Xanthomonas hawaiiensis (Prokaryotes > Bacteria > other Gammaproteobacteria > Xanthomonas)
Projected from a reference pathway through KEGG orthologs, so not all of it need apply to this organism.
Only part of this genome's gene assignments is listed here.

[Reactions]
  3-Cyano-L-alanine => gamma-Glutamyl-beta-cyanoalanine. 3-Cyano-L-alanine + L-Glutamate <=> gamma-Glutamyl-beta-cyanoalanine + H2O (R03970, EC 2.3.2.2). Catalysed by gamma-glutamyltranspeptidase / glutathione hydrolase: ggt (PG878_13710), ggt (PG878_15945).
  3-Aminopropiononitrile => gamma-Glutamyl-beta-aminopropiononitrile. 3-Aminopropiononitrile + L-Glutamate <=> gamma-Glutamyl-beta-aminopropiononitrile + H2O (R03971, EC 2.3.2.2). Catalysed by gamma-glutamyltranspeptidase / glutathione hydrolase: ggt.

This pathway is Cyanoamino acid metabolism - Xanthomonas hawaiiensis.
KEGG pathway xha00460
Class: Metabolism > Metabolism of other amino acids
